Organism: Aerophototrophica crusticola. Proteins placed by automatic annotation (unreviewed entries).

Member: 4-hydroxybenzoate polyprenyltransferase (EC 2.5.1.39). Genes: ubiA (HHL28_02390, A0A858R3Y4)
  all-trans-octaprenyl diphosphate + 4-hydroxybenzoate = 4-hydroxy-3-(all-trans-octaprenyl)benzoate + diphosphate [RHEA:27782]
Member: 2-methoxy-6-polyprenyl-1,4-benzoquinol methylase (EC 2.1.1.201); demethylmenaquinone methyltransferase (EC 2.1.1.163). Genes: ubiE (HHL28_12815, A0A858R915)
  a 2-methoxy-6-(all-trans-polyprenyl)benzene-1,4-diol + S-adenosyl-L-methionine = a 5-methoxy-2-methyl-3-(all-trans-polyprenyl)benzene-1,4-diol + S-adenosyl-L-homocysteine + H(+) [RHEA:28286]
  a 2-demethylmenaquinol + S-adenosyl-L-methionine = a menaquinol + S-adenosyl-L-homocysteine + H(+) [RHEA:42640]
Member: 3-demethylubiquinol 3-O-methyltransferase (EC 2.1.1.64); 2-polyprenyl-6-hydroxyphenol methylase (EC 2.1.1.222). Genes: ubiG (HHL28_15095, A0A858R9B4)
  a 3-demethylubiquinol + S-adenosyl-L-methionine = a ubiquinol + S-adenosyl-L-homocysteine + H(+) [RHEA:44380]
  a 3-(all-trans-polyprenyl)benzene-1,2-diol + S-adenosyl-L-methionine = a 2-methoxy-6-(all-trans-polyprenyl)phenol + S-adenosyl-L-homocysteine + H(+) [RHEA:31411]
Member: 3-demethoxyubiquinol 3-hydroxylase (EC 1.14.99.60). Genes: coq7 (HHL28_00740, A0A858R368)
  a 5-methoxy-2-methyl-3-(all-trans-polyprenyl)benzene-1,4-diol + AH2 + O2 = a 3-demethylubiquinol + A + H2O [RHEA:50908]
Other members. Genes: HHL28_02535 (A0A858RB79)

Pathway: ubiquinone biosynthesis (cofactor biosynthesis) in Aerophototrophica crusticola.
